# Starch and sucrose metabolism - Thermoanaerobacter wiegelii
KEGG pathway twi00500
Organism: Thermoanaerobacter wiegelii (Prokaryotes > Bacteria > Clostridia > Thermoanaerobacter)
Projected from a reference pathway through KEGG orthologs, so not all of it need apply to this organism.
Class: Metabolism > Carbohydrate metabolism

Glycogen degradation, glycogen => glucose-6P (module M00855, partly present):
1. Starch => D-Glucose 1-phosphate. Starch + Orthophosphate <=> Amylose + D-Glucose 1-phosphate (R02111, EC 2.4.1.1). Catalysed by glycogen phosphorylase: Thewi_1767.
2. D-Glucose 1-phosphate <=> D-Glucose 6-phosphate (R08639, EC 5.4.2.2). Catalysed by phosphoglucomutase: Thewi_2676; phosphomannomutase / phosphoglucomutase: Thewi_0859.

Further reactions:
- D-Glucose 1-phosphate => UDP-glucose. UTP + D-Glucose 1-phosphate <=> Diphosphate + UDP-glucose (R00289, EC 2.7.7.9). Catalysed by UTP--glucose-1-phosphate uridylyltransferase: Thewi_0860.
- D-Glucose => D-Glucose 6-phosphate. ATP + D-Glucose <=> ADP + D-Glucose 6-phosphate (R00299, EC 2.7.1.2). Catalysed by glucokinase: Thewi_0099, Thewi_1934.
- alpha,alpha-Trehalose => D-Glucose + beta-D-Glucose 1-phosphate. alpha,alpha-Trehalose + Orthophosphate <=> D-Glucose + beta-D-Glucose 1-phosphate (R02727, EC 2.4.1.64). Catalysed by alpha,alpha-trehalose phosphorylase: Thewi_0907.
- beta-D-Glucose 1-phosphate <=> D-Glucose 6-phosphate (R11310, EC 5.4.2.6). Catalysed by beta-phosphoglucomutase: Thewi_0901.
- D-Glucose 6-phosphate <=> D-Fructose 6-phosphate (R00771, EC 5.3.1.9). Catalysed by glucose-6-phosphate isomerase: Thewi_1768; glucose-6-phosphate isomerase, archaeal: Thewi_2128, Thewi_2129.
- alpha,alpha-Trehalose => alpha,alpha'-Trehalose 6-phosphate. alpha,alpha-Trehalose + Protein N(pi)-phospho-L-histidine <=> alpha,alpha'-Trehalose 6-phosphate + Protein histidine (R02780, EC 2.7.1.201). Catalysed by sugar PTS system EIIA component: Thewi_0320, Thewi_0529.
- D-Glucose 1-phosphate + ADP-glucose => alpha-Maltose 1-phosphate. ADP-glucose + D-Glucose 1-phosphate <=> ADP + alpha-Maltose 1-phosphate (R11530, EC 2.4.1.342). Catalysed by alpha-maltose-1-phosphate synthase: Thewi_0272.
- Cellobiose => D-Glucose. Cellobiose + H2O <=> 2 D-Glucose (R00306, EC 3.2.1.21). Catalysed by beta-glucosidase: Thewi_0226, Thewi_0409.
- Cellobiose => 6-Phospho-beta-D-glucosyl-(1,4)-D-glucose. Protein N(pi)-phospho-L-histidine + Cellobiose <=> Protein histidine + 6-Phospho-beta-D-glucosyl-(1,4)-D-glucose (R11172, EC 2.7.1.205). Catalysed by cellobiose PTS system EIIA component: Thewi_0373, Thewi_0688; cellobiose PTS system EIIB component: Thewi_0363, Thewi_0686; cellobiose PTS system EIIC component: Thewi_0364, Thewi_0687.
- 6-Phospho-beta-D-glucosyl-(1,4)-D-glucose => D-Glucose 6-phosphate + D-Glucose. 6-Phospho-beta-D-glucosyl-(1,4)-D-glucose + H2O <=> D-Glucose + D-Glucose 6-phosphate (R00839, EC 3.2.1.86). Catalysed by 6-phospho-beta-glucosidase: Thewi_0366.
- Cellodextrin => Cellobiose + D-Glucose. Cellodextrin + (n-2) H2O <=> (n-2) D-Glucose + Cellobiose (R02887, EC 3.2.1.21). Catalysed by beta-glucosidase: Thewi_0226, Thewi_0409.
- Starch <=> Dextrin + Maltose (R02112, EC 3.2.1.133). Catalysed by cyclomaltodextrinase / maltogenic alpha-amylase / neopullulanase: Thewi_1794.
- Maltose => D-Glucose. Maltose + H2O <=> 2 D-Glucose (R00028, EC 3.2.1.20). Catalysed by alpha-glucosidase: Thewi_0006.
- Maltose => Maltose 6'-phosphate. Protein N(pi)-phospho-L-histidine + Maltose <=> Protein histidine + Maltose 6'-phosphate (R04111, EC 2.7.1.208). Catalysed by sugar PTS system EIIA component: Thewi_0320, Thewi_0529.
- Maltose => alpha-Maltose 1-phosphate. ATP + Maltose <=> ADP + alpha-Maltose 1-phosphate (R09945, EC 2.7.1.175). Catalysed by maltokinase: Thewi_0271.
- Starch <=> Cyclomaltodextrin (R11260, EC 2.4.1.19). Catalysed by cyclomaltodextrin glucanotransferase: Thewi_1801.
- Cyclomaltodextrin => Maltodextrin. Cyclomaltodextrin + H2O <=> Maltodextrin (R03122, EC 3.2.1.54). Catalysed by cyclomaltodextrinase / maltogenic alpha-amylase / neopullulanase: Thewi_1794.
- Maltodextrin => Maltose. Maltodextrin + H2O <=> Maltose (R11262, EC 3.2.1.133). Catalysed by cyclomaltodextrinase / maltogenic alpha-amylase / neopullulanase: Thewi_1794.
- Sucrose => D-Glucose + D-Fructose. Sucrose + H2O <=> D-Fructose + D-Glucose (R00801, EC 3.2.1.20, 3.2.1.26). Catalysed by alpha-glucosidase: Thewi_0006; beta-fructofuranosidase: Thewi_1858.
- D-Fructose => D-Fructose 6-phosphate. ATP + D-Fructose <=> ADP + D-Fructose 6-phosphate (R00760, EC 2.7.1.4). Catalysed by fructokinase: Thewi_1857.
- Sucrose 6-phosphate => D-Fructose + D-Glucose 6-phosphate. Sucrose 6-phosphate + H2O <=> D-Fructose + D-Glucose 6-phosphate (R03921, EC 3.2.1.26). Catalysed by beta-fructofuranosidase: Thewi_1858.
- Dextran <=> Isomaltose (R11309, EC 3.2.1.11). Catalysed by dextranase: Thewi_2378.
- beta-D-Glucoside => D-Glucose. beta-D-Glucoside + H2O <=> D-Glucose + ROH (R03527, EC 3.2.1.21). Catalysed by beta-glucosidase: Thewi_0226, Thewi_0409.
